Flavobacterium_frigidarium_A3_bc50_testmultiplegenomes (TheMEMOLab/SalmonMicrobialGenomeAtlas_SMGA): Methionine and cysteine metabolism
Organism: Flavobacterium frigidarium
20 reactions and 26 genes.

- 5 Methyltetrahydropteroyltri L glutamate + S-Adenosyl-L-homocysteine + H+ <-> S-Adenosyl-L-methionine + Tetrahydropteroyltri L glutamate in the cytosol. Methyltransferase, encoded by Flavobacterium_frigidarium_A3_bc50__testmultiplegenomes.RAST.CDS.3138.
- S-Adenosyl-L-homocysteine + H2O <-> Adenosine + L-homocysteine in the cytosol. Adenosylhomocysteinase, encoded by Flavobacterium_frigidarium_A3_bc50__testmultiplegenomes.RAST.CDS.3110.
- O-Acetyl-L-homoserine + Reduced thioredoxin + thiosulfate(2-) <-> Acetate + H+ + L-homocysteine + Sulfite + Oxidized thioredoxin in the cytosol. O-Acetyl-L-homoserine acetate-lyase, encoded by Flavobacterium_frigidarium_A3_bc50__testmultiplegenomes.RAST.CDS.1281 or Flavobacterium_frigidarium_A3_bc50__testmultiplegenomes.RAST.CDS.607 or Flavobacterium_frigidarium_A3_bc50__testmultiplegenomes.RAST.CDS.612.
- O-Acetyl-L-serine + Reduced thioredoxin + thiosulfate(2-) <-> Acetate + L-cysteine + H+ + Sulfite + Oxidized thioredoxin in the cytosol. cysteine synthase (Thiosulfate), encoded by Flavobacterium_frigidarium_A3_bc50__testmultiplegenomes.RAST.CDS.1124.
- L-cysteine + H2O -> Hydrogen sulfide + Ammonium + Pyruvate in the cytosol. Cysteine Desulfhydrase (EC 4.4.1.1, 4.4.1.28, 4.4.1.8), encoded by Flavobacterium_frigidarium_A3_bc50__testmultiplegenomes.RAST.CDS.25.
- O-Acetyl-L-homoserine + Hydrogen sulfide -> Acetate + H+ + L-homocysteine in the cytosol. O-acetylhomoserine (thiol)-lyase (EC 2.5.1.49), encoded by Flavobacterium_frigidarium_A3_bc50__testmultiplegenomes.RAST.CDS.607 or Flavobacterium_frigidarium_A3_bc50__testmultiplegenomes.RAST.CDS.612 or Flavobacterium_frigidarium_A3_bc50__testmultiplegenomes.RAST.CDS.1281.
- L-homocysteine + L-serine -> L-cystathionine + H2O in the cytosol. Cystathionine Beta-Synthase (EC 4.2.1.22), encoded by Flavobacterium_frigidarium_A3_bc50__testmultiplegenomes.RAST.CDS.2384 or Flavobacterium_frigidarium_A3_bc50__testmultiplegenomes.RAST.CDS.2802.
- L-cystathionine + H2O -> 2-Oxobutanoate + L-cysteine + Ammonium in the cytosol. Cystathionine G-Lyase (EC 4.4.1.1), encoded by Flavobacterium_frigidarium_A3_bc50__testmultiplegenomes.RAST.CDS.25.
- 2-Oxoglutarate + L-cysteine <-> L-glutamate + 3-mercaptopyruvate in the cytosol. Cysteine Transaminase (EC 2.6.1.1, 2.6.1.3), encoded by Flavobacterium_frigidarium_A3_bc50__testmultiplegenomes.RAST.CDS.631 or Flavobacterium_frigidarium_A3_bc50__testmultiplegenomes.RAST.CDS.2756 or Flavobacterium_frigidarium_A3_bc50__testmultiplegenomes.RAST.CDS.2945.
- L-cysteine + O-Succinyl-L-homoserine -> L-cystathionine + H+ + Succinate in the cytosol. O-succinylhomoserine lyase (L-cysteine) (EC 2.5.1.48), encoded by Flavobacterium_frigidarium_A3_bc50__testmultiplegenomes.RAST.CDS.1281 or Flavobacterium_frigidarium_A3_bc50__testmultiplegenomes.RAST.CDS.607 or Flavobacterium_frigidarium_A3_bc50__testmultiplegenomes.RAST.CDS.612.
- 5-Methyltetrahydrofolate + L-homocysteine <-> H+ + L-methionine + 5,6,7,8-Tetrahydrofolate in the cytosol. 5-MethyltetrahydrofolateL-homocysteine S-methyltransferase, encoded by Flavobacterium_frigidarium_A3_bc50__testmultiplegenomes.RAST.CDS.625 or Flavobacterium_frigidarium_A3_bc50__testmultiplegenomes.RAST.CDS.623.
- ATP + H2O + L-methionine -> S-Adenosyl-L-methionine + phosphate + Diphosphate in the cytosol. Methionine Adenosyltransferase (EC 2.5.1.6), encoded by Flavobacterium_frigidarium_A3_bc50__testmultiplegenomes.RAST.CDS.605.
- L-Methionine Sulfoxide + Reduced thioredoxin <-> H2O + L-methionine + Oxidized thioredoxin in the cytosol. L-methionine-S-oxide reductase, reversible, encoded by (Flavobacterium_frigidarium_A3_bc50__testmultiplegenomes.RAST.CDS.2494 or Flavobacterium_frigidarium_A3_bc50__testmultiplegenomes.RAST.CDS.1207) or Flavobacterium_frigidarium_A3_bc50__testmultiplegenomes.RAST.CDS.1208.
- 5 Methyltetrahydropteroyltri L glutamate + L-homocysteine -> L-methionine + Tetrahydropteroyltri L glutamate in the cytosol. 5 methyltetrahydropteroyltriglutamate homocysteine S methyltransferase, encoded by Flavobacterium_frigidarium_A3_bc50__testmultiplegenomes.RAST.CDS.3138.
- O-Acetyl-L-serine + Hydrogen sulfide -> Acetate + L-cysteine + H+ in the cytosol. cysteine synthase (EC 2.5.1.47, 2.5.1.65), encoded by Flavobacterium_frigidarium_A3_bc50__testmultiplegenomes.RAST.CDS.1124.
- Hydrogen sulfide + O-Succinyl-L-homoserine -> H+ + L-homocysteine + Succinate in the cytosol. O-succinylhomoserine lyase (H2S), irreversible (EC 2.5.1.-, 2.5.1.48), encoded by Flavobacterium_frigidarium_A3_bc50__testmultiplegenomes.RAST.CDS.1281 or Flavobacterium_frigidarium_A3_bc50__testmultiplegenomes.RAST.CDS.607 or Flavobacterium_frigidarium_A3_bc50__testmultiplegenomes.RAST.CDS.612.
- Acetyl-CoA + L-homoserine <-> O-Acetyl-L-homoserine + CoA in the cytosol. homoserine O-trans-acetylase (EC 2.3.1.31), encoded by Flavobacterium_frigidarium_A3_bc50__testmultiplegenomes.RAST.CDS.609.
- Phosphoadenosine phosphosulfate + Reduced thioredoxin -> 2 H+ + adenosine 3,5-bismonophosphate(4-) + Sulfite + Oxidized thioredoxin in the cytosol. RE3009C, encoded by Flavobacterium_frigidarium_A3_bc50__testmultiplegenomes.RAST.CDS.615 or (Flavobacterium_frigidarium_A3_bc50__testmultiplegenomes.RAST.CDS.414 or Flavobacterium_frigidarium_A3_bc50__testmultiplegenomes.RAST.CDS.1271 or Flavobacterium_frigidarium_A3_bc50__testmultiplegenomes.RAST.CDS.2256 or Flavobacterium_frigidarium_A3_bc50__testmultiplegenomes.RAST.CDS.3133).
- Acetyl-CoA + L-serine -> O-Acetyl-L-serine + CoA in the cytosol. Serine acetyltransferase (EC 2.3.1.30), encoded by Flavobacterium_frigidarium_A3_bc50__testmultiplegenomes.RAST.CDS.1125.
- L-serine -> Ammonium + Pyruvate in the cytosol. L-Serine Ammonia-Lyase Ec:4.3.1.17, encoded by Flavobacterium_frigidarium_A3_bc50__testmultiplegenomes.RAST.CDS.1521 and Flavobacterium_frigidarium_A3_bc50__testmultiplegenomes.RAST.CDS.1521.